Pentose and glucuronate interconversion in Salmonirosea aquatica

Class: Carbohydrate metabolism. Proteins placed by automatic annotation (unreviewed entries).

Member: mannonate dehydratase (EC 4.2.1.8). Genes: uxuA (GBK04_12050, A0A7C9BQX4), uxuA (GBK04_11470, A0A7C9FP60), GBK04_01590 (A0A7C9FY55)
  D-mannonate = 2-dehydro-3-deoxy-D-gluconate + H2O [RHEA:20097]
Member: glucuronate isomerase (EC 5.3.1.12). Genes: uxaC (GBK04_18105, A0A7C9FE34), uxaC (GBK04_11475, A0A7C9FRT6)
  aldehydo-D-galacturonate = keto-D-tagaturonate [RHEA:27702]
  D-glucuronate = D-fructuronate [RHEA:13049]
